# Basal transcription factors - Artibeus jamaicensis (Jamaican fruit-eating bat)
KEGG pathway ajm03022
Organism: Artibeus jamaicensis (Jamaican fruit-eating bat) (Eukaryotes > Animals > Mammals > Chiroptera)
Projected from a reference pathway through KEGG orthologs, so not all of it need apply to this organism.
Class: Genetic Information Processing > Transcription

Genes:
* CDK7 (119039988): cyclin-dependent kinase 7 isoform X1 [K02202; EC 2.7.11.22, 2.7.11.23]
* TBP (119034949): transcription initiation factor TFIID TATA-box-binding protein [K03120]
* TBPL1 (119039935): transcription initiation factor TFIID TATA-box-binding protein [K03120]
* TBPL2 (119057008): transcription initiation factor TFIID TATA-box-binding protein [K03120]
* GTF2I (119042014): general transcription factor II-I [K03121]
* GTF2A1 (119056391): transcription initiation factor TFIIA large subunit [K03122]
* GTF2A2 (119053465): transcription initiation factor TFIIA small subunit [K03123]
* 119055478: transcription initiation factor TFIIA small subunit [K03123]
* GTF2B (119042766): transcription initiation factor TFIIB [K03124]
* TAF1 (119035383): LOW QUALITY PROTEIN: transcription initiation factor TFIID subunit 1 [K03125; EC 2.3.1.48, 2.7.11.1]
* TAF12 (119052344): transcription initiation factor TFIID subunit 12 isoform X1 [K03126]
* TAF13 (128625767): transcription initiation factor TFIID subunit 13 [K03127]
* TAF2 (119064786): transcription initiation factor TFIID subunit 2 [K03128]
* TAF4B (119036176): transcription initiation factor TFIID subunit 4B isoform X1 [K03129]
* TAF4 (119055318): transcription initiation factor TFIID subunit 4 [K03129]
* TAF5L (119048518): TAF5-like RNA polymerase II p300/CBP-associated factor-associated factor 65 kDa subunit 5L isoform X1 [K03130]
* TAF5 (119059687): transcription initiation factor TFIID subunit 5 isoform X1 [K03130]
* TAF6 (119041566): transcription initiation factor TFIID subunit 6 [K03131]
* TAF6L (119045482): TAF6-like RNA polymerase II p300/CBP-associated factor-associated factor 65 kDa subunit 6L isoform X1 [K03131]
* TAF7L (119038481): transcription initiation factor TFIID subunit 7-like [K03132]
* TAF7 (119051036): transcription initiation factor TFIID subunit 7 isoform X1 [K03132]
* 119051079: transcription initiation factor TFIID subunit 7 [K03132]
* TAF9B (119039460): transcription initiation factor TFIID subunit 9B [K03133]
* 119051644: transcription initiation factor TFIID subunit 9B [K03133]
* TAF10 (119041237): transcription initiation factor TFIID subunit 10 [K03134]
* TAF11 (119048659): transcription initiation factor TFIID subunit 11 [K03135]
* TAF11L2 (119056068): transcription initiation factor TFIID subunit 11 [K03135]
* GTF2E1 (119045184): transcription initiation factor TFIIE subunit alpha [K03136]
* GTF2E2 (119036883): transcription initiation factor TFIIE subunit beta [K03137]
* GTF2F1 (119063789): transcription initiation factor TFIIF subunit alpha [K03138]
* GTF2F2 (119050832): transcription initiation factor TFIIF subunit beta [K03139; EC 5.6.2.-]
* 128628457: transcription initiation factor TFIIF subunit beta [K03139; EC 5.6.2.-]
* GTF2H1 (119053062): general transcription factor IIH subunit 1 [K03141]
* 119052079: general transcription factor IIH subunit 2 isoform X1 [K03142]
* 119056879: general transcription and DNA repair factor IIH subunit SSL1-like [K03142]
* GTF2H3 (119060782): general transcription factor IIH subunit 3 [K03143]
* GTF2H4 (119046351): general transcription factor IIH subunit 4 [K03144]
* CCNH (119052751): cyclin-H isoform X1 [K06634]
* MNAT1 (119039607): CDK-activating kinase assembly factor MAT1 isoform X1 [K10842]
* ERCC3 (119045210): general transcription and DNA repair factor IIH helicase subunit XPB isoform X1 [K10843; EC 5.6.2.4]
* ERCC2 (119051342): general transcription and DNA repair factor IIH helicase subunit XPD isoform X1 [K10844; EC 5.6.2.3]
* GTF2H5 (119035002): general transcription factor IIH subunit 5 [K10845]
* TAF8 (119056468): transcription initiation factor TFIID subunit 8 [K14649]
* TAF3 (119052970): transcription initiation factor TFIID subunit 3 [K14650]
* TAF15 (119065276): transcription initiation factor TFIID subunit 15 [K14651]
